L-valine biosynthesis in Brevundimonas alba

Class: Amino-acid biosynthesis. Proteins placed by automatic annotation (unreviewed entries).

Sub-pathway: L-valine from pyruvate
Step 2 of 4: ketol-acid reductoisomerase (NADP(+)) (EC 1.1.1.86); ketol-acid reductoisomerase [NAD(P)(+)] (EC 1.1.1.383). Genes: ilvC (GGQ87_002228, A0A7X6BN96)
  (2R)-2,3-dihydroxy-3-methylbutanoate + NADP(+) = (2S)-2-acetolactate + NADPH + H(+) [RHEA:22068]
  (2R,3R)-2,3-dihydroxy-3-methylpentanoate + NADP(+) = (S)-2-ethyl-2-hydroxy-3-oxobutanoate + NADPH + H(+) [RHEA:13493]
Step 4 of 4: branched-chain-amino-acid transaminase (EC 2.6.1.42). Genes: ilvE (GGQ87_000119, A0A7X6BMX1)
  L-isoleucine + 2-oxoglutarate = (S)-3-methyl-2-oxopentanoate + L-glutamate [RHEA:24801]
  L-leucine + 2-oxoglutarate = 4-methyl-2-oxopentanoate + L-glutamate [RHEA:18321]
  L-valine + 2-oxoglutarate = 3-methyl-2-oxobutanoate + L-glutamate [RHEA:24813]
